# Arachidonic acid metabolism - Pseudoalteromonas viridis
KEGG pathway pvb00590
Organism: Pseudoalteromonas viridis (Prokaryotes > Bacteria > other Gammaproteobacteria > Pseudoalteromonas)
Projected from a reference pathway through KEGG orthologs, so not all of it need apply to this organism.
Class: Metabolism > Lipid metabolism

[Reactions]
- Phosphatidylcholine <=> Arachidonate. Phosphatidylcholine + H2O <=> 1-Acyl-sn-glycero-3-phosphocholine + Arachidonate (R01317, EC 3.1.1.4). Catalysed by phospholipase A1/A2: J5X90_04000.
- Leukotriene A4 => Leukotriene B4. Leukotriene A4 + H2O <=> Leukotriene B4 (R03057, EC 3.3.2.6). Catalysed by leukotriene-A4 hydrolase: J5X90_04690.
